A KEGG organism pathway
Organism: Evansella cellulosilytica (Prokaryotes > Bacteria > Bacilli > Evansella)
Projected from a reference pathway through KEGG orthologs, so not all of it need apply to this organism.

## Reactions
Benzoyl phosphate => Benzoate. Benzoyl phosphate + H2O <=> Benzoate + Orthophosphate (R01421, EC 3.6.1.7). Catalysed by acylphosphatase: Bcell_2815, Bcell_0787.
Phenol => 4-Hydroxybenzoate. 4-Hydroxybenzoate <=> Phenol + CO2 (R01238, EC 4.1.1.61). Catalysed by flavin prenyltransferase: Bcell_1868.
Benzamide => Benzoate. Benzamide + H2O <=> Benzoate + Ammonia (R05590, EC 3.5.1.4). Catalysed by amidase: Bcell_1240, Bcell_0888, Bcell_3835, Bcell_0412.

This pathway is Aminobenzoate degradation - Evansella cellulosilytica.
KEGG pathway bco00627
Class: Metabolism > Xenobiotics biodegradation and metabolism
